A KEGG organism pathway
Organism: Acinetobacter towneri (Prokaryotes > Bacteria > other Gammaproteobacteria > Acinetobacter)
Derived from the reference map by orthology, which does not show that the pathway is active here.

Reactions
* Thiobenzamide => Thiobenzamide S-oxide. Thiobenzamide + Oxygen + NADPH + H+ <=> Thiobenzamide S-oxide + NADP+ + H2O (R07836, EC 1.14.13.-). Catalysed by monooxygenase: J4G44_00835.
* Thiobenzamide S-oxide => Thiobenzamide S,S-dioxide. Thiobenzamide S-oxide + NADPH + H+ + Oxygen <=> Thiobenzamide S,S-dioxide + NADP+ + H2O (R07837, EC 1.14.13.-). Catalysed by monooxygenase: J4G44_00835.
* Benzamide => Benzoate. Benzamide + H2O <=> Benzoate + Ammonia (R05590, EC 3.5.1.4). Catalysed by amidase: J4G44_09015.

Name of this pathway: Aminobenzoate degradation - Acinetobacter towneri
KEGG pathway atg00627
Class: Metabolism > Xenobiotics biodegradation and metabolism
